# Alanine, aspartate and glutamate metabolism - Acidilobus sp. 7A
KEGG pathway acia00250
Organism: Acidilobus sp. 7A (Prokaryotes > Archaea > Thermoproteota > Acidilobus)
The steps and any description are KEGG's general ones. This genome's genes are matched to them by orthology.
Class: Metabolism > Amino acid metabolism

Reactions:
- 4-Aminobutanoate <=> Succinate semialdehyde. 4-Aminobutanoate + 2-Oxoglutarate <=> Succinate semialdehyde + L-Glutamate (R01648, EC 2.6.1.19). Catalysed by 4-aminobutyrate aminotransferase: SE86_02610.
- L-Glutamate <=> Ammonia + 2-Oxoglutarate. L-Glutamate + NAD+ + H2O <=> 2-Oxoglutarate + Ammonia + NADH + H+ (R00243, EC 1.4.1.3). Catalysed by glutamate dehydrogenase (NAD(P)+): SE86_07690, SE86_04110.
- L-Glutamate <=> Ammonia + 2-Oxoglutarate. L-Glutamate + NADP+ + H2O <=> 2-Oxoglutarate + Ammonia + NADPH + H+ (R00248, EC 1.4.1.13, 1.4.1.3). Catalysed by glutamate dehydrogenase (NAD(P)+): SE86_07690, SE86_04110; glutamate synthase (NADPH) small chain: SE86_04050.
- L-Glutamine + 2-Oxoglutarate => L-Glutamate. 2 L-Glutamate + NADP+ <=> L-Glutamine + 2-Oxoglutarate + NADPH + H+ (R00114, EC 1.4.1.13). Catalysed by glutamate synthase (NADPH) small chain: SE86_04050.
- L-Glutamate => L-Glutamine. ATP + L-Glutamate + Ammonia <=> ADP + Orthophosphate + L-Glutamine (R00253, EC 6.3.1.2). Catalysed by glutamine synthetase: SE86_01380.
- L-Glutamine => D-Glucosamine 6-phosphate. L-Glutamine + D-Fructose 6-phosphate <=> L-Glutamate + D-Glucosamine 6-phosphate (R00768, EC 2.6.1.16). Catalysed by glutamine---fructose-6-phosphate transaminase (isomerizing): SE86_01285, SE86_04585.
- L-Aspartate <=> Oxaloacetate. L-Aspartate + 2-Oxoglutarate <=> Oxaloacetate + L-Glutamate (R00355, EC 2.6.1.1). Catalysed by aspartate aminotransferase: SE86_05655, SE86_03705.
- L-Asparagine => L-Aspartate. L-Asparagine + H2O <=> L-Aspartate + Ammonia (R00485, EC 3.5.1.1). Catalysed by L-asparaginase / beta-aspartyl-peptidase: SE86_05775.
- L-Aspartate <=> L-Asparagine. ATP + L-Aspartate + L-Glutamine + H2O <=> AMP + Diphosphate + L-Asparagine + L-Glutamate (R00578, EC 6.3.5.4). Catalysed by asparagine synthase (glutamine-hydrolysing): SE86_01500.
- L-Aspartate => N-Carbamoyl-L-aspartate. Carbamoyl phosphate + L-Aspartate <=> Orthophosphate + N-Carbamoyl-L-aspartate (R01397, EC 2.1.3.2). Catalysed by aspartate carbamoyltransferase catalytic subunit: SE86_04490; aspartate carbamoyltransferase regulatory subunit: SE86_04485.
